L-proline biosynthesis in Deinococcus yavapaiensis KR-236

Class: Amino-acid biosynthesis. Proteins placed by automatic annotation (unreviewed entries).

Sub-pathway: L-glutamate 5-semialdehyde from L-glutamate
Step 1 of 2: glutamate 5-kinase (EC 2.7.2.11). Genes: proB (DES52_102335, A0A318SEI6)
  L-glutamate + ATP = L-glutamyl 5-phosphate + ADP [RHEA:14877]
Step 2 of 2: glutamate-5-semialdehyde dehydrogenase (EC 1.2.1.41). Genes: proA (DES52_102336, A0A318SAT2)
  L-glutamate 5-semialdehyde + phosphate + NADP(+) = L-glutamyl 5-phosphate + NADPH + H(+) [RHEA:19541]

Sub-pathway: L-proline from L-glutamate 5-semialdehyde
Step 1 of 1: pyrroline-5-carboxylate reductase (EC 1.5.1.2). Genes: proC (DES52_10559, A0A318S7K6)
  L-proline + NAD(+) = (S)-1-pyrroline-5-carboxylate + NADH + 2 H(+) [RHEA:14105]
  L-proline + NADP(+) = (S)-1-pyrroline-5-carboxylate + NADPH + 2 H(+) [RHEA:14109]
